One subsystem of EMBL GEMs Flavobacterium sinopsychrotolerans CGMCC 1 8704, a genome-scale metabolic model of Flavobacterium sinopsychrotolerans CGMCC 1 8704: 44 reactions and 24 genes.
The model file names no subsystems; reactions are grouped by the subsystem or pathway that their identifiers have in BiGG, VMH, KEGG or MetaCyc, so a group may be only a fragment of its pathway.

1. Acetyl-CoA C-acyltransferase (decanoyl-CoA) (r), EC 2.3.1.9
   3-Oxododecanoyl-CoA + CoA => Acetyl-CoA + Decanoyl-CoA (n-C10:0CoA)  (cytosol)
   Genes: WP_091166647.1

2. Acetyl-CoA C-acetyltransferase, EC 2.3.1.9
   2 Acetyl-CoA <=> Acetoacetyl-CoA + CoA  (cytosol)
   Genes: WP_091166647.1 or WP_091168637.1 or WP_091171159.1

3. 3-hydroxyacyl-CoA dehydrogenase (acetoacetyl-CoA), EC 1.1.1.35
   Acetoacetyl-CoA + H+ + NADH <=> (S)-3-Hydroxybutanoyl-CoA + NAD+  (cytosol)
   Genes: WP_091170436.1

4. 3-hydroxyacyl-CoA dehydratase (3-hydroxybutanoyl-CoA), EC 4.2.1.55
   (S)-3-Hydroxybutanoyl-CoA <=> Crotonoyl-CoA + H2O  (cytosol)
   Genes: WP_091172237.1

5. Acyl-CoA dehydrogenase (butanoyl-CoA), EC 1.3.99.3
   Butanoyl-CoA + FAD <=> Crotonoyl-CoA + FADH2  (cytosol)
   Genes: WP_091173507.1

6. Acetyl-CoA C-acyltransferase (butanoyl-CoA) (r), EC 2.3.1.9
   Acetyl-CoA + Butanoyl-CoA <=> 3-Oxohexanoyl-CoA + CoA  (cytosol)
   Genes: WP_091166647.1

7. 3-hydroxyacyl-CoA dehydrogenase (3-oxohexanoyl-CoA), EC 1.1.1.35
   3-Oxohexanoyl-CoA + H+ + NADH <=> (S)-3-Hydroxyhexanoyl-CoA + NAD+  (cytosol)
   Genes: WP_091166649.1 or WP_091170436.1

8. 3-hydroxyacyl-CoA dehydratase (3-hydroxyhexanoyl-CoA), EC 4.2.1.74
   (S)-3-Hydroxyhexanoyl-CoA <=> H2O + Trans-Hex-2-enoyl-CoA  (cytosol)
   Genes: WP_091172237.1

9. Acyl-CoA dehydrogenase (hexanoyl-CoA), EC 1.3.99.3
   FAD + Hexanoyl-CoA (n-C6:0CoA) <=> FADH2 + Trans-Hex-2-enoyl-CoA  (cytosol)
   Genes: WP_091173507.1

10. Acetyl-CoA C-acyltransferase (hexanoyl-CoA) (r), EC 2.3.1.9
   Acetyl-CoA + Hexanoyl-CoA (n-C6:0CoA) <=> 3-Oxooctanoyl-CoA + CoA  (cytosol)
   Genes: WP_091166647.1

11. 3-hydroxyacyl-CoA dehydrogenase (3-oxooctanoyl-CoA), EC 1.1.1.35
   3-Oxooctanoyl-CoA + H+ + NADH <=> (S)-3-Hydroxyoctanoyl-CoA + NAD+  (cytosol)
   Genes: WP_091166649.1 or WP_091170436.1

12. 3-hydroxyacyl-CoA dehydratase (3-hydroxyoctanoyl-CoA), EC 4.2.1.74
   (S)-3-Hydroxyoctanoyl-CoA <=> H2O + Trans-Oct-2-enoyl-CoA  (cytosol)
   Genes: WP_091172237.1

13. Acyl-CoA dehydrogenase (octanoyl-CoA), EC 1.3.99.3
   FAD + Octanoyl-CoA (n-C8:0CoA) <=> FADH2 + Trans-Oct-2-enoyl-CoA  (cytosol)
   Genes: WP_091173507.1

14. Acetyl-CoA C-acyltransferase (octanoyl-CoA) (r), EC 2.3.1.9
   Acetyl-CoA + Octanoyl-CoA (n-C8:0CoA) <=> 3-Oxodecanoyl-CoA + CoA  (cytosol)
   Genes: WP_091166647.1

15. 3-hydroxyacyl-CoA dehydrogenase (3-oxodecanoyl-CoA), EC 1.1.1.35
   3-Oxodecanoyl-CoA + H+ + NADH <=> (S)-3-Hydroxydecanoyl-CoA + NAD+  (cytosol)
   Genes: WP_091166649.1 or WP_091170436.1

16. 3-hydroxyacyl-CoA dehydratase (3-hydroxydecanoyl-CoA), EC 4.2.1.74
   (S)-3-Hydroxydecanoyl-CoA <=> Trans-Dec-2-enoyl-CoA + H2O  (cytosol)
   Genes: WP_091172237.1

17. Acyl-CoA dehydrogenase (decanoyl-CoA), EC 1.3.99.3
   Decanoyl-CoA (n-C10:0CoA) + FAD <=> Trans-Dec-2-enoyl-CoA + FADH2  (cytosol)
   Genes: WP_091173507.1

18. Acetyl-CoA C-acyltransferase (dodecanoyl-CoA) (r), EC 2.3.1.9
   Acetyl-CoA + Dodecanoyl-CoA (n-C12:0CoA) <=> 3-Oxotetradecanoyl-CoA + CoA  (cytosol)
   Genes: WP_091166647.1

19. 3-hydroxyacyl-CoA dehydrogenase (3-oxotetradecanoyl-CoA), EC 1.1.1.35
   3-Oxotetradecanoyl-CoA + H+ + NADH <=> (S)-3-Hydroxytetradecanoyl-CoA + NAD+  (cytosol)
   Genes: WP_091166649.1 or WP_091170436.1

20. 3-hydroxyacyl-CoA dehydratase (3-hydroxytetradecanoyl-CoA), EC 4.2.1.74
   (S)-3-Hydroxytetradecanoyl-CoA <=> H2O + Trans-Tetradec-2-enoyl-CoA  (cytosol)
   Genes: WP_091172237.1

21. Acyl-CoA dehydrogenase (tetradecanoyl-CoA), EC 1.3.99.3
   FAD + Tetradecanoyl-CoA (n-C14:0CoA) <=> FADH2 + Trans-Tetradec-2-enoyl-CoA  (cytosol)
   Genes: WP_091173507.1

22. 3-cis-2-trans-enoyl-CoA isomerase, EC 5.3.3.8
   Tetradecenoyl-CoA (n-C14:1CoA) <=> Trans-Tetradec-2-enoyl-CoA  (cytosol)
   Genes: WP_091172237.1

23. Acetyl-CoA C-acyltransferase (tetradecanoyl-CoA) (r), EC 2.3.1.9
   Acetyl-CoA + Tetradecanoyl-CoA (n-C14:0CoA) <=> 3-Oxohexadecanoyl-CoA + CoA  (cytosol)
   Genes: WP_091166647.1

24. 3-hydroxyacyl-CoA dehydrogenase (3-oxohexadecanoyl-CoA), EC 1.1.1.35
   3-Oxohexadecanoyl-CoA + H+ + NADH <=> (S)-3-Hydroxyhexadecanoyl-CoA + NAD+  (cytosol)
   Genes: WP_091166649.1 or WP_091170436.1

25. 3-hydroxyacyl-CoA dehydratase (3-hydroxyhexadecanoyl-CoA), EC 4.2.1.74
   (S)-3-Hydroxyhexadecanoyl-CoA <=> H2O + Trans-Hexadec-2-enoyl-CoA  (cytosol)
   Genes: WP_091172237.1

26. Acyl-CoA dehydrogenase (hexadecanoyl-CoA), EC 1.3.99.3
   FAD + Palmitoyl-CoA (n-C16:0CoA) <=> FADH2 + Trans-Hexadec-2-enoyl-CoA  (cytosol)
   Genes: WP_091173507.1

27. 3-cis-2-trans-enoyl-CoA isomerase, EC 5.3.3.8
   Hexadecenoyl-CoA (n-C16:1CoA) <=> Trans-Hexadec-2-enoyl-CoA  (cytosol)
   Genes: WP_091172237.1

28. Acetyl-CoA acyltransferase (hexadecanoyl-CoA), (r)
   3-Oxooctadecanoyl-CoA + CoA <=> Acetyl-CoA + Palmitoyl-CoA (n-C16:0CoA)  (cytosol)

29. Acetyl-CoA carboxylase, EC 6.4.1.2
   Acetyl-CoA + ATP + Bicarbonate => ADP + H+ + Malonyl-CoA + Phosphate  (cytosol)
   Genes: (WP_091166208.1 and WP_091166210.1 and WP_091171356.1 and WP_091173142.1) or (WP_091166210.1 and WP_091166766.1 and WP_091171356.1 and WP_091173142.1)

30. Malonyl-CoA-ACP transacylase, EC 2.3.1.86
   Acyl carrier protein + Malonyl-CoA <=> CoA + Malonyl-[acyl-carrier protein]  (cytosol)
   Genes: WP_091165508.1

31. Beta-ketoacyl-ACP synthase, EC 2.3.1.86
   Acetyl-ACP + H+ + Malonyl-[acyl-carrier protein] => Acyl carrier protein + Acetoacetyl-ACP + CO2  (cytosol)
   Genes: WP_091166213.1 or WP_091166544.1 or WP_091169796.1 or WP_091172398.1 or (WP_091166544.1 and WP_091173561.1)

32. Acetyl-CoA ACP transacylase, EC 2.3.1.86
   Acyl carrier protein + Acetyl-CoA <=> Acetyl-ACP + CoA  (cytosol)
   Genes: WP_091166213.1 or WP_091166544.1 or WP_091171733.1 or WP_091172398.1 or WP_091173561.1 or (WP_007137004.1 and WP_091171733.1)

33. Beta-ketoacyl-ACP synthase (2), EC 2.3.1.180
   Acetyl-CoA + H+ + Malonyl-[acyl-carrier protein] => Acetoacetyl-ACP + CO2 + CoA  (cytosol)
   Genes: WP_091166213.1 or WP_091166544.1 or WP_091171733.1 or (WP_091166544.1 and WP_091173561.1)

34. 3-hydroxy-myristoyl-ACP synthesis
   Dodecanoyl-ACP (n-C12:0ACP) + 2 H+ + Malonyl-[acyl-carrier protein] + NADPH => (R)-3-Hydroxytetradecanoyl-[acyl-carrier protein] + Acyl carrier protein + CO2 + NADP+  (cytosol)
   Genes: (WP_091166544.1 and WP_091169642.1) or (WP_091166544.1 and WP_091169642.1 and WP_091173561.1) or (WP_091166544.1 and WP_091170229.1 and WP_091173561.1) or (WP_091166544.1 and WP_091173536.1 and WP_091173561.1)

35. Malonyl-ACP decarboxylase, EC 4.1.1.87
   H+ + Malonyl-[acyl-carrier protein] => Acetyl-ACP + CO2  (cytosol)
   Genes: WP_091166213.1 or WP_091166544.1 or WP_091169796.1

36. Acyl-CoA dehydrogenase (dodecanoyl-CoA), EC 1.3.99.3
   Dodecanoyl-CoA (n-C12:0CoA) + FAD => Trans-Dodec-2-enoyl-CoA + FADH2  (cytosol)
   Genes: WP_091173507.1

37. 3-hydroxyacyl-CoA dehydratase (3-hydroxydodecanoyl-CoA), EC 4.2.1.74
   (S)-3-Hydroxydodecanoyl-CoA <=> Trans-Dodec-2-enoyl-CoA + H2O  (cytosol)
   Genes: WP_091172237.1

38. Acyl-CoA dehydrogenase (octadecanoyl-CoA)
   FAD + Stearoyl-CoA (n-C18:0CoA) <=> FADH2 + Trans-Octadec-2-enoyl-CoA  (cytosol)
   Genes: WP_091173507.1

39. 3-cis-2-trans-enoyl-CoA isomerase, EC 5.3.3.8
   Octadecenoyl-CoA (n-C18:1CoA) <=> Trans-Octadec-2-enoyl-CoA  (cytosol)
   Genes: WP_091172237.1

40. 3-hydroxyacyl-CoA dehydratase (3-hydroxyoctadecanoyl-CoA), EC 4.2.1.134
   (S)-3-Hydroxyoctadecanoyl-CoA <=> H2O + Trans-Octadec-2-enoyl-CoA  (cytosol)
   Genes: WP_091172237.1

41. 3-hydroxyacyl-CoA dehydrogenase (3-oxododecanoyl-CoA), EC 1.1.1.35
   3-Oxododecanoyl-CoA + H+ + NADH <=> (S)-3-Hydroxydodecanoyl-CoA + NAD+  (cytosol)
   Genes: WP_091166649.1 or WP_091170436.1

42. 3-hydroxyacyl-CoA dehydrogenase (3-oxooctadecanoyl-CoA), peroxisomal, EC 1.1.1.35
   3-Oxooctadecanoyl-CoA + H+ + NADH <=> (S)-3-Hydroxyoctadecanoyl-CoA + NAD+  (cytosol)
   Genes: WP_091170436.1

43. CDP-Diacylglycerol pyrophostatase (Ecoli)
   H2O + 0.02 CDPdiacylglycerol (E coli) => CMP + 2 H+ + 0.02 Phosphatidate (E.coli)  (cytosol)

44. CDP-Diacylglycerol synthetase (Ecoli)
   CTP + H+ + 0.02 Phosphatidate (E.coli) <=> Diphosphate + 0.02 CDPdiacylglycerol (E coli)  (cytosol)
   Genes: WP_091166937.1

Subsystem: Membrane Lipid Metabolism